A KEGG organism pathway
Organism: Neobacillus niacini (Prokaryotes > Bacteria > Bacilli > Neobacillus)
Projected from a reference pathway through KEGG orthologs, so not all of it need apply to this organism.
Only part of this genome's gene assignments is listed here.

Reactions
D-Xylulose <=> D-Xylulose 5-phosphate. ATP + D-Xylulose <=> ADP + D-Xylulose 5-phosphate (R01639, EC 2.7.1.17). Catalysed by xylulokinase: xylB (ACN6MT_03950).
D-Glucose 1-phosphate => UDP-glucose. UTP + D-Glucose 1-phosphate <=> Diphosphate + UDP-glucose (R00289, EC 2.7.7.9). Catalysed by UTP--glucose-1-phosphate uridylyltransferase: galU (ACN6MT_06125), galU (ACN6MT_09095), galU (ACN6MT_21445).
D-Glucuronate <=> D-Fructuronate (R01482, EC 5.3.1.12). Catalysed by glucuronate isomerase: uxaC (ACN6MT_00020), uxaC (ACN6MT_27390).
D-Galacturonate <=> D-Tagaturonate (R01983, EC 5.3.1.12). Catalysed by glucuronate isomerase: uxaC.
L-Xylulose <=> L-Xylulose 1-phosphate. ATP + L-Xylulose <=> ADP + L-Xylulose 1-phosphate (R01902, EC 2.7.1.5). Catalysed by rhamnulokinase: rhaB (ACN6MT_22435).
L-Xylulose 1-phosphate <=> Glycerone phosphate + Glycolaldehyde (R01785, EC 4.1.2.19). Catalysed by rhamnulose-1-phosphate aldolase: rhaD (ACN6MT_22405).
2,5-Dioxopentanoate => 2-Oxoglutarate. 2,5-Dioxopentanoate + NAD+ + H2O <=> 2-Oxoglutarate + NADH + H+ (R11768, EC 1.2.1.-). Catalysed by alpha-ketoglutaric semialdehyde dehydrogenase: ACN6MT_06910, ACN6MT_08900.
D-Xylose <=> D-Xylulose (R01432, EC 5.3.1.5). Catalysed by xylose isomerase: xylA (ACN6MT_03955).
2-Dehydro-3-deoxy-D-gluconate <=> (4S)-4,6-Dihydroxy-2,5-dioxohexanoate. 2-Dehydro-3-deoxy-D-gluconate + NAD+ <=> (4S)-4,6-Dihydroxy-2,5-dioxohexanoate + NADH + H+ (R01542, EC 1.1.1.127). Catalysed by 2-dehydro-3-deoxy-D-gluconate 5-dehydrogenase: kduD (ACN6MT_28500).
D-Ribulose <=> D-Ribulose 5-phosphate. ATP + D-Ribulose <=> ADP + D-Ribulose 5-phosphate (R01526, EC 2.7.1.16). Catalysed by L-ribulokinase: araB (ACN6MT_00960).
L-Arabinose <=> L-Ribulose (R01761, EC 5.3.1.4). Catalysed by L-arabinose isomerase: araA (ACN6MT_00950).
L-Ribulose <=> L-Ribulose 5-phosphate. ATP + L-Ribulose <=> ADP + L-Ribulose 5-phosphate (R02439, EC 2.7.1.16). Catalysed by L-ribulokinase: araB.
L-Ribulose 5-phosphate <=> D-Xylulose 5-phosphate (R05850, EC 5.1.3.4). Catalysed by L-ribulose-5-phosphate 4-epimerase: araD (ACN6MT_00955).

The pathway described above: Pentose and glucuronate interconversions - Neobacillus niacini
KEGG pathway nna00040
Class: Metabolism > Carbohydrate metabolism
